# Secondary metabolism > phenolics > flavonoid biosynthesis > flavones > type-II flavone synthase

Organism: Populus trichocarpa
Source: MapMan bin assignment (PLAZA 5.0)

Genes assigned to this bin (3):
- LOC18098816 (cytochrome P450 93B2)
- LOC18098817 (cytochrome P450 93B2)
- LOC7473876 (cytochrome P450 93B2)

Identifier: 9.2.2.4.2
Parent bin: Secondary metabolism > phenolics > flavonoid biosynthesis > flavones
